CTP biosynthesis via de novo pathway in Paeniglutamicibacter gangotriensis Lz1y

Class: Pyrimidine metabolism. Proteins placed by automatic annotation (unreviewed entries).

Sub-pathway: UDP from UMP (UMPK route)
Step 1 of 1: UMP kinase (EC 2.7.4.22). Genes: pyrH (ADIAG_01225, M7MWB2)
  UMP + ATP = UDP + ADP [RHEA:24400]

Sub-pathway: CTP from UDP
Step 2 of 2: CTP synthase (glutamine hydrolyzing) (EC 6.3.4.2). Genes: pyrG (ADIAG_02680, M7NI05)
  UTP + L-glutamine + ATP + H2O = CTP + L-glutamate + ADP + phosphate + 2 H(+) [RHEA:26426]
  UTP + NH4(+) + ATP = CTP + ADP + phosphate + 2 H(+) [RHEA:16597]
  L-glutamine + H2O = L-glutamate + NH4(+) [RHEA:15889]
